IMP biosynthesis via salvage pathway in Carassius auratus

Class: Purine metabolism. Proteins placed by automatic annotation (unreviewed entries).

Sub-pathway: IMP from AMP
Step 1 of 1: AMP deaminase (EC 3.5.4.6). Genes: LOC113040311 (A0A6P6J2Y7), ampd3a (A0A6P6KHJ6), LOC113061509 (A0A6P6LPI5), LOC113064660 (A0A6P6M3I8), LOC113071751 (A0A6P6MVY0), LOC113083539 (A0A6P6NMT8), LOC113093939 (A0A6P6P2L2), LOC113098717 (A0A6P6PDV4), LOC113106979 (A0A6P6PV91), LOC113107605 (A0A6P6PX47), LOC113107708 (A0A6P6PXP7), LOC113118298 (A0A6P6RBK7)
  AMP + H2O + H(+) = IMP + NH4(+) [RHEA:14777]

Sub-pathway: IMP from hypoxanthine
Step 1 of 1: hypoxanthine phosphoribosyltransferase (EC 2.4.2.8). Genes: prtfdc1b (A0A6P6J0X5), prtfdc1a (A0A6P6M9W0), LOC113067248 (A0A6P6MFR0)
  IMP + diphosphate = hypoxanthine + 5-phospho-alpha-D-ribose 1-diphosphate [RHEA:17973]
Step 1 of 1: hypoxanthine phosphoribosyltransferase (EC 2.4.2.8). Genes: LOC113113980 (A0A6P6QSN9)
  IMP + diphosphate = hypoxanthine + 5-phospho-alpha-D-ribose 1-diphosphate [RHEA:17973]
  GMP + diphosphate = guanine + 5-phospho-alpha-D-ribose 1-diphosphate [RHEA:25424]
Step 1 of 1: hypoxanthine phosphoribosyltransferase (EC 2.4.2.8). Genes: LOC113043785 (A0A6P6JHM2), LOC113057959 (A0A6P6L9Z1), LOC113067248 (A0A6P6MF84)
  GMP + diphosphate = guanine + 5-phospho-alpha-D-ribose 1-diphosphate [RHEA:25424]
  IMP + diphosphate = hypoxanthine + 5-phospho-alpha-D-ribose 1-diphosphate [RHEA:17973]

Not placed at a step:
Other members. Genes: LOC113093939 (A0A6P6P3K4)
